One subsystem of 49283.16 (emmamglass/ProbioticsAndWomensHealth), a genome-scale metabolic model of Paenibacillus thiaminolyticus: 21 reactions and 44 genes.
The model file names no subsystems; reactions are grouped by the subsystem or pathway that their identifiers have in BiGG, VMH, KEGG or MetaCyc, so a group may be only a fragment of its pathway.
Gene identifiers with a prefix, such as hje:HacjB3_15386, appear to be sequence matches in KEGG and can belong to other species.

- 2-Polyprenyl-6-methoxy-1,4-benzoquinone + S-Adenosyl-L-methionine ⇌ 2-Polyprenyl-3-methyl-6-methoxy-1,4-benzoquinone + S-Adenosyl-homocysteine + H+ in the cytosol. R08774 (EC 2.1.1.201), encoded by hje:HacjB3_15386 or mant:BHD05_00850 or mta:Moth_1280 or plw:D5F53_18660 or rmu:RMDY18_03800 or rub:GBA63_22220 or tar:TALC_01106 or dly:Dehly_0039 or pib:BBD41_09975.
- 2dmmq7 + S-Adenosyl-L-methionine ⇌ S-Adenosyl-homocysteine + H+ + mql7 in the cytosol. S-Adenosyl-L-Methione:Demethylmenaquinone Methyltransferase (EC 2.1.1.163), encoded by hje:HacjB3_15386 or mant:BHD05_00850 or mta:Moth_1280 or plw:D5F53_18660 or rmu:RMDY18_03800 or rub:GBA63_22220 or tar:TALC_01106 or dly:Dehly_0039 or pib:BBD41_09975.
- Demethylmenaquinol + S-Adenosyl-L-methionine ⇌ S-Adenosyl-homocysteine + H+ + Menaquinol in the cytosol. S-adenosyl-L-methione:demethylmenaquinol methyltransferase (EC 2.1.1.163), encoded by hje:HacjB3_15386 or mant:BHD05_00850 or mta:Moth_1280 or plw:D5F53_18660 or rmu:RMDY18_03800 or rub:GBA63_22220 or tar:TALC_01106 or dly:Dehly_0039 or pib:BBD41_09975.
- 2-Octaprenyl-3-methyl-5-hydroxy-6-methoxy-1,4-benzoquinone + S-Adenosyl-L-methionine ⇌ Ubiquinone-8 + S-Adenosyl-homocysteine + 3 H+ in the cytosol. R05614 (EC 2.1.1.64), encoded by sfc:Spiaf_2301 or brw:GOP56_15390 or span:AWL63_07680 or ahg:AHOG_12015 or opr:Ocepr_0155 or syb:TZ53_04930 or cste:H3L98_03040 or deh:cbdbA631 or mche:BB28_17505 or pdag:4362423_00486 or sphc:CVN68_11335.
- 2-Octaprenyl-6-hydroxyphenol + S-Adenosyl-L-methionine ⇌ 2-Octaprenyl-6-methoxyphenol + S-Adenosyl-homocysteine + H+ in the cytosol. S-Adenosyl-L-Methionine:3-(All-Trans-Octaprenyl)Benzene-1,2-Diol 2-O-Methyltransferase (EC 2.1.1.222), encoded by sfc:Spiaf_2301 or brw:GOP56_15390 or span:AWL63_07680 or ahg:AHOG_12015 or opr:Ocepr_0155 or syb:TZ53_04930 or cste:H3L98_03040 or deh:cbdbA631 or mche:BB28_17505 or pdag:4362423_00486 or sphc:CVN68_11335.
- 3-Polyprenylcatechol + S-Adenosyl-L-methionine ⇌ 2-Polyprenyl-6-methoxyphenol + S-Adenosyl-homocysteine + H+ in the cytosol. S-Adenosyl-L-Methionine:3-Polyprenylcatechol 1-O-Methyltransferase; (EC 2.1.1.-, 2.1.1.222), encoded by sfc:Spiaf_2301 or brw:GOP56_15390 or span:AWL63_07680 or ahg:AHOG_12015 or opr:Ocepr_0155 or syb:TZ53_04930 or cste:H3L98_03040 or deh:cbdbA631 or mche:BB28_17505 or pdag:4362423_00486 or sphc:CVN68_11335.
- 2-Polyprenyl-3-methyl-5-hydroxy-6-methoxy-1,4-benzoquinone + S-Adenosyl-L-methionine ⇌ S-Adenosyl-homocysteine + Q in the cytosol. R08781 (EC 2.1.1.114, 2.1.1.64), encoded by sfc:Spiaf_2301 or brw:GOP56_15390 or span:AWL63_07680 or ahg:AHOG_12015 or opr:Ocepr_0155 or syb:TZ53_04930 or cste:H3L98_03040 or deh:cbdbA631 or mche:BB28_17505 or pdag:4362423_00486 or sphc:CVN68_11335.
- mql7 + NADH + H+ ⇌ Menaquinol + NAD in the cytosol. Nadh:Menaquinone Oxidoreductase (EC 1.6.5.2), encoded by vma:VAB18032_26070 or gmc:GY4MC1_3245 or pact:CA264_10595 or dgi:Desgi_2643 or bfm:BP422_02255.
- 2-Octaprenyl-6-methoxy-1,4-benzoquinone + S-Adenosyl-L-methionine → 2-Octaprenyl-3-methyl-6-methoxy-1,4-benzoquinone + S-Adenosyl-homocysteine + H+ in the cytosol. rxn03397_c (EC 2.1.1.201), encoded by hje:HacjB3_15386 or mant:BHD05_00850 or mta:Moth_1280 or plw:D5F53_18660 or rmu:RMDY18_03800 or rub:GBA63_22220 or tar:TALC_01106 or dly:Dehly_0039 or pib:BBD41_09975.
- L-Tyrosine + 2-Oxoglutarate ⇌ p-hydroxyphenylpyruvate + L-Glutamate in the cytosol. Tyrosine Transaminase (EC 2.6.1.1, 2.6.1.5, 2.6.1.57), encoded by cohn:KCTCHS21_31500 or cohn:KCTCHS21_26110 or tphg:FUT81_09625 or pjd:Pjdr2_5865 or anx:ACH33_17785 or mdv:C5Q96_00430.
- O2 + p-hydroxyphenylpyruvate → CO2 + Homogentisate in the cytosol. 4-Hydroxyphenylpyruvate-Dioxygenase-Rxn.E (EC 1.13.11.27), encoded by kpul:GXN76_03380.
- Futalosine + H2O ⇌ Dehypoxanthine futalosine + HYXN in the cytosol. futalosine ribohydrolase (EC 3.2.2.26), encoded by anx:ACH33_15920.
- Dehypoxanthine futalosine → Cyclic de-hypoxanthine futalosine + 2 H+ in the cytosol. R08588 (EC 1.21.-.-), encoded by pnp:IJ22_31010 or tam:Theam_0155 or tts:Ththe16_1102 or ade:Adeh_0371.
- 2-Polyprenylphenol + CO2 ⇌ 4-Hydroxy-3-polyprenylbenzoate + H+ in the cytosol. 4-hydroxy-3-polyprenylbenzoate carboxy-lyase (EC 4.1.1.-), encoded by ppm:PPSC2_14615.
- Polyprenyl diphosphate + 4-Hydroxybenzoate ⇌ PPi + H+ + 4-Hydroxy-3-polyprenylbenzoate in the cytosol. Polyisopentenylpyrolinate:4-hydroxybenzoate nonaprenyltransferase (EC 2.5.1.-, 2.5.1.39), encoded by pod:PODO_20640 or gym:GYMC10_0625.
- 4-Hydroxybenzoyl-CoA + H2O → CoA + H+ + 4-Hydroxybenzoate in the cytosol. 4-Hydroxybenzoyl-CoA hydrolase (EC 3.1.2.23), encoded by maq:Maqu_1703.
- 4-Hydroxybenzoate + Farnesylfarnesylgeraniol → 3-Octaprenyl-4-hydroxybenzoate + PPi + H+ in the cytosol. All-Trans-Octaprenyl-Diphosphate:4-Hydroxybenzoate 3-Octaprenyltransferase (EC 2.5.1.-, 2.5.1.39), encoded by pod:PODO_20640 or gym:GYMC10_0625.
- 1-4-Dihydroxy-2-naphthoate + Phytyl diphosphate → Demethylphylloquinone + CO2 + PPi + 2 H+ in the cytosol. rxn04673 (EC 2.5.1.-), encoded by pih:UB51_20910.
- Demethylphylloquinone + S-Adenosyl-L-methionine → Vitamin K1 + S-Adenosyl-homocysteine + H+ in the cytosol. rxn04674 (EC 2.1.1.163), encoded by hje:HacjB3_15386 or mant:BHD05_00850 or mta:Moth_1280 or plw:D5F53_18660 or rmu:RMDY18_03800 or rub:GBA63_22220 or tar:TALC_01106 or dly:Dehly_0039 or pib:BBD41_09975.
- Chorismate ⇌ Isochorismate in the cytosol. Menf (EC 5.4.4.2, 5.4.99.6), encoded by bson:S101395_00488.
- 2-Methyl-6-phytylquinol + S-Adenosyl-L-methionine → 2,3-Dimethyl-5-phytylquinol + S-Adenosyl-homocysteine + H+ in the cytosol. R07501 (EC 2.1.1.-, 2.1.1.295), encoded by scar:DWB96_02690.

Genes: vma:VAB18032_26070, gmc:GY4MC1_3245, pact:CA264_10595, dgi:Desgi_2643, bfm:BP422_02255, hje:HacjB3_15386, mant:BHD05_00850, mta:Moth_1280, plw:D5F53_18660, rmu:RMDY18_03800, rub:GBA63_22220, tar:TALC_01106, dly:Dehly_0039, pib:BBD41_09975, cohn:KCTCHS21_31500, cohn:KCTCHS21_26110, tphg:FUT81_09625, pjd:Pjdr2_5865, anx:ACH33_17785, mdv:C5Q96_00430, sfc:Spiaf_2301, brw:GOP56_15390, span:AWL63_07680, ahg:AHOG_12015, opr:Ocepr_0155, syb:TZ53_04930, cste:H3L98_03040, deh:cbdbA631, mche:BB28_17505, pdag:4362423_00486, sphc:CVN68_11335, anx:ACH33_15920, pnp:IJ22_31010, tam:Theam_0155, tts:Ththe16_1102, ade:Adeh_0371, ppm:PPSC2_14615, maq:Maqu_1703, pih:UB51_20910, kpul:GXN76_03380, bson:S101395_00488, pod:PODO_20640, gym:GYMC10_0625, scar:DWB96_02690

Subsystem: Ubiquinone and other terpenoid-quinone biosynthesis